RNA biosynthesis > RNA polymerase II-dependent transcription > transcription initiation > TATA box-binding protein (TBP) regulation > NC2 regulator heterodimer
Quercus lobata, MapMan bin assignment (PLAZA 5.0)

Identifier: 15.3.3.6.1
Parent bin: RNA biosynthesis > RNA polymerase II-dependent transcription > transcription initiation > TATA box-binding protein (TBP) regulation
Child terms with annotated genes: RNA biosynthesis > RNA polymerase II-dependent transcription > transcription initiation > TATA box-binding protein (TBP) regulation > NC2 regulator heterodimer > component alpha (2); RNA biosynthesis > RNA polymerase II-dependent transcription > transcription initiation > TATA box-binding protein (TBP) regulation > NC2 regulator heterodimer > component beta (1)

RNA biosynthesis > RNA polymerase II-dependent transcription > transcription initiation > TATA box-binding protein (TBP) regulation > NC2 regulator heterodimer > component alpha (2):
LOC115980903, NF-YC11

RNA biosynthesis > RNA polymerase II-dependent transcription > transcription initiation > TATA box-binding protein (TBP) regulation > NC2 regulator heterodimer > component beta (1):
NF-YB13
